Steroid degradation - Hymenobacter sediminicola
KEGG pathway hsk00984
Organism: Hymenobacter sediminicola (Prokaryotes > Bacteria > Bacteroidota > Hymenobacter)
Genes are placed on KEGG's reference pathway by orthology. The organism may not use every step.
Only part of this genome's gene assignments is listed here.
Class: Metabolism > Xenobiotics biodegradation and metabolism

## Reactions
  3-[(3aS,4S,5R,7aS)-5-Hydroxy-7a-methyl-1-oxooctahydro-1H-inden-4-yl]-3-oxopropanoyl-CoA => Acetyl-CoA + (3aS,4S,5R,7aS)-5-Hydroxy-7a-methyl-1-oxooctahydro-1H-indene-4-carboxyl-CoA. 3-[(3aS,4S,5R,7aS)-5-Hydroxy-7a-methyl-1-oxooctahydro-1H-inden-4-yl]-3-oxopropanoyl-CoA + CoA <=> (3aS,4S,5R,7aS)-5-Hydroxy-7a-methyl-1-oxooctahydro-1H-indene-4-carboxyl-CoA + Acetyl-CoA (R13479, EC 2.3.1.16). Catalysed by acetyl-CoA acyltransferase: H4317_17210.
  9-Carboxy-6-methyl-3,7-dioxononanoyl-CoA => Acetyl-CoA + 7-Carboxy-4-methyl-5-oxoheptanoyl-CoA. 9-Carboxy-6-methyl-3,7-dioxononanoyl-CoA + CoA <=> 7-Carboxy-4-methyl-5-oxoheptanoyl-CoA + Acetyl-CoA (R13483, EC 2.3.1.16). Catalysed by acetyl-CoA acyltransferase: H4317_17210.
  3,24-Dioxocholest-4-en-26-oyl-CoA => Propanoyl-CoA + 3-Oxochol-4-en-24-oyl-CoA. 3,24-Dioxocholest-4-en-26-oyl-CoA + CoA <=> 3-Oxochol-4-en-24-oyl-CoA + Propanoyl-CoA (R13467, EC 2.3.1.16). Catalysed by acetyl-CoA acyltransferase: H4317_17210.
  3,22-Dioxochol-4-en-24-oyl-CoA => Acetyl-CoA + 3-Oxopregnene-20-carboxyl-CoA. 3,22-Dioxochol-4-en-24-oyl-CoA + CoA <=> 3-Oxopregnene-20-carboxyl-CoA + Acetyl-CoA (R13471, EC 2.3.1.16). Catalysed by acetyl-CoA acyltransferase: H4317_17210.
